L-histidine biosynthesis in Wenzhouxiangella limi

Class: Amino-acid biosynthesis. Proteins placed by automatic annotation (unreviewed entries).

Sub-pathway: L-histidine from 5-phospho-alpha-D-ribose 1-diphosphate
Step 1 of 9: ATP phosphoribosyltransferase (EC 2.4.2.17). Genes: hisG (G3I74_01025, A0A845UR46)
  1-(5-phospho-beta-D-ribosyl)-ATP + diphosphate = 5-phospho-alpha-D-ribose 1-diphosphate + ATP [RHEA:18473]
Step 3 of 9: phosphoribosyl-AMP cyclohydrolase (EC 3.5.4.19); phosphoribosyl-ATP diphosphatase (EC 3.6.1.31). Genes: hisI (G3I74_01060, A0A845UWW4)
  1-(5-phospho-beta-D-ribosyl)-5'-AMP + H2O = 1-(5-phospho-beta-D-ribosyl)-5-[(5-phospho-beta-D-ribosylamino)methylideneamino]imidazole-4-carboxamide [RHEA:20049]
  1-(5-phospho-beta-D-ribosyl)-ATP + H2O = 1-(5-phospho-beta-D-ribosyl)-5'-AMP + diphosphate + H(+) [RHEA:22828]
Step 4 of 9: 1-(5-phosphoribosyl)-5-[(5-phosphoribosylamino)methylideneamino]imidazole-4-carboxamide isomerase (EC 5.3.1.16). Genes: hisA (G3I74_01050, A0A845UUT5)
  1-(5-phospho-beta-D-ribosyl)-5-[(5-phospho-beta-D-ribosylamino)methylideneamino]imidazole-4-carboxamide = 5-[(5-phospho-1-deoxy-D-ribulos-1-ylimino)methylamino]-1-(5-phospho-beta-D-ribosyl)imidazole-4-carboxamide [RHEA:15469]
Step 5 of 9: imidazole glycerol-phosphate synthase (EC 4.3.2.10). Genes: hisF (G3I74_01055, A0A845VAH6)
  5-[(5-phospho-1-deoxy-D-ribulos-1-ylimino)methylamino]-1-(5-phospho-beta-D-ribosyl)imidazole-4-carboxamide + L-glutamine = D-erythro-1-(imidazol-4-yl)glycerol 3-phosphate + 5-amino-1-(5-phospho-beta-D-ribosyl)imidazole-4-carboxamide + L-glutamate + H(+) [RHEA:24793]
Step 5 of 9: imidazole glycerol-phosphate synthase (EC 4.3.2.10); glutaminase (EC 3.5.1.2). Genes: hisH (G3I74_01045, A0A845URX2)
  5-[(5-phospho-1-deoxy-D-ribulos-1-ylimino)methylamino]-1-(5-phospho-beta-D-ribosyl)imidazole-4-carboxamide + L-glutamine = D-erythro-1-(imidazol-4-yl)glycerol 3-phosphate + 5-amino-1-(5-phospho-beta-D-ribosyl)imidazole-4-carboxamide + L-glutamate + H(+) [RHEA:24793]
  L-glutamine + H2O = L-glutamate + NH4(+) [RHEA:15889]
Step 6 of 9: imidazoleglycerol-phosphate dehydratase (EC 4.2.1.19). Genes: hisB (G3I74_01040, A0A845UZ18)
  D-erythro-1-(imidazol-4-yl)glycerol 3-phosphate = 3-(imidazol-4-yl)-2-oxopropyl phosphate + H2O [RHEA:11040]
Step 7 of 9: histidinol-phosphate transaminase (EC 2.6.1.9). Genes: hisC (G3I74_01035, A0A845V2T2), hisC (G3I74_06650, A0A845V5B2)
  L-histidinol phosphate + 2-oxoglutarate = 3-(imidazol-4-yl)-2-oxopropyl phosphate + L-glutamate [RHEA:23744]
Step 9 of 9: histidinol dehydrogenase (EC 1.1.1.23). Genes: hisD (G3I74_01030, A0A845UUT8)
  L-histidinol + 2 NAD(+) + H2O = L-histidine + 2 NADH + 3 H(+) [RHEA:20641]
